Organism: Advenella kashmirensis WT001. Proteins placed by automatic annotation (unreviewed entries).

Sub-pathway: 2-amino-4-hydroxy-6-hydroxymethyl-7,8-dihydropteridine diphosphate from 7,8-dihydroneopterin triphosphate
Step 3 of 4: dihydroneopterin aldolase (EC 4.1.2.25). Genes: TKWG_22845 (I3UGP9)
  7,8-dihydroneopterin = 6-hydroxymethyl-7,8-dihydropterin + glycolaldehyde [RHEA:10540]

Sub-pathway: 7,8-dihydrofolate from 2-amino-4-hydroxy-6-hydroxymethyl-7,8-dihydropteridine diphosphate and 4-aminobenzoate
Step 2 of 2: tetrahydrofolate synthase (EC 6.3.2.17); dihydrofolate synthase (EC 6.3.2.12). Genes: TKWG_11525 (I3UBW9)
  (6S)-5,6,7,8-tetrahydrofolyl-(gamma-L-Glu)(n) + L-glutamate + ATP = (6S)-5,6,7,8-tetrahydrofolyl-(gamma-L-Glu)(n+1) + ADP + phosphate + H(+) [RHEA:10580]
  7,8-dihydropteroate + L-glutamate + ATP = 7,8-dihydrofolate + ADP + phosphate + H(+) [RHEA:23584]
  (6R)-5,10-methylenetetrahydrofolyl-(gamma-L-Glu)(n) + L-glutamate + ATP = (6R)-5,10-methylenetetrahydrofolyl-(gamma-L-Glu)(n+1) + ADP + phosphate + H(+) [RHEA:51912]
  10-formyltetrahydrofolyl-(gamma-L-Glu)(n) + L-glutamate + ATP = 10-formyltetrahydrofolyl-(gamma-L-Glu)(n+1) + ADP + phosphate + H(+) [RHEA:51904]

Sub-pathway: 5,6,7,8-tetrahydrofolate from 7,8-dihydrofolate
Step 1 of 1: dihydrofolate reductase (EC 1.5.1.3). Genes: TKWG_20480 (I3UFQ7)
  (6S)-5,6,7,8-tetrahydrofolate + NADP(+) = 7,8-dihydrofolate + NADPH + H(+) [RHEA:15009]

Not placed at a step:
Other members. Genes: TKWG_08265 (I3UAJ6)

Pathway: tetrahydrofolate biosynthesis (cofactor biosynthesis) in Advenella kashmirensis WT001.
